Cell wall organisation > hemicellulose > xyloglucan > modification and degradation > xyloglucan O-acetyltransferase (AXY4)
Secale cereale, MapMan bin assignment (PLAZA 5.0)

Identifier: 21.2.1.2.2
Parent bin: Cell wall organisation > hemicellulose > xyloglucan > modification and degradation

Genes assigned to this bin (4):
- GWHGASIY025555
- GWHGASIY020797
- GWHGASIY026027
- GWHGASIY026026
